A pathway in Rattus norvegicus.

Interactions:
- Tmem38b leads to OMIM:615066 Osteogenesis Imperfecta, Type XIV (dashed line)
- K⁺ -- K⁺ (catalysed by Tmem38b)
- Ca²⁺ -- Ca²⁺ (catalysed by Itpr1)
- Col1a1 leads to OMIM:166200 Osteogenesis imperfecta, type I; OMIM:166210 Osteogenesis imperfecta, type II; OMIM:259420 Osteogenesis imperfecta, type III; OMIM:166220 Osteogenesis imperfecta, type IV; OMIM:114000 Caffey disease (dashed line)
- Col1a1 is converted to Modified alpha1 chain (catalysed by Plod2, P4ha2, P4ha1, Plod1, Colgalt1, P4hb)
- Modified alpha1 chain is converted to alpha1 chain with chaperones (catalysed by Serpinh1)
- alpha1 chain with chaperones is converted to Triple helix
- Triple helix is converted to Stabilised triple helix (catalysed by Serpinh1, Fkbp10)
- Stabilised triple helix is converted to Triple helix (catalysed by Mia3)
- Triple helix leads to Triple helix
- Triple helix is converted to Mature type I collagen (catalysed by Bmp1, Adamts2)
- Mature type I collagen is converted to Stabilised fibrils (catalysed by Lox)
- Col1a2 leads to OMIM:166210 Osteogenesis imperfecta, type II; OMIM:259420 Osteogenesis imperfecta, type III; OMIM:166220 Osteogenesis imperfecta, type IV (dashed line)
- Col1a2 is converted to modified alpha2 chain (dashed line)
- modified alpha2 chain is converted to Triple helix
- Col1a1 is converted to alpha1 chain with chaperones (dashed line)
- alpha1 chain with chaperones is converted to Triple helix (catalysed by Crtapl1:P3h1:Ppib complex; PMID 17055431, 15044469, 19940144, 21670757)
- Regulatory Proteins is converted to Regulatory proteins transported from ER membrane in times of ER stress (catalysed by Creb3l1)
- P4hb leads to OMIM:112240 Cole-Carpenter syndrome 1 (dashed line)
- (Mbtps1, Mbtps2 (Yy2)) cleaves Regulatory proteins transported from ER membrane in times of ER stress
- P3h1 leads to OMIM:610915 Osteogenesis imperfecta, type VIII (dashed line)
- Crtapl1 leads to OMIM:610682 Osteogenesis imperfecta, type VII (dashed line)
- Mbtps2 (Yy2) leads to OMIM:301014 Osteogenesis imperfecta, type XIX (dashed line)
- Creb3l1 leads to OMIM:616229 Osteogenesis imperfecta, type XVI (dashed line)
- Ppib leads to OMIM:259440 Osteogenesis imperfecta, type IX (dashed line)
- Bmp1 leads to OMIM:614856 Osteogenesis imperfecta, type XIII (dashed line)
- Plod1 leads to OMIM:225400 Ehlers-Danlos syndrome, kyphoscoliotic type, 1 (dashed line)
- Plod2 leads to OMIM:609220 Bruck syndrome 2 (dashed line)
- Serpinh1 leads to OMIM:613848 Osteogenesis imperfecta, type X (dashed line)
- Fkbp10 leads to OMIM:610968 Osteogenesis imperfecta, type XI; OMIM:259450 Bruck syndrome 1 (dashed line)
- Sp7 leads to osteoblast-specific transcription factor essential for bone development (dashed line)
- Sp7 leads to OMIM:613849 Osteogenesis imperfecta, type XII (dashed line)
- Ifitm5 leads to Unknown crucial role during bone mineralization, hypothesized interaction with PEDF (SERPINH1) (dashed line)
- Ifitm5 leads to OMIM:610967 Osteogenesis imperfecta, type V (dashed line)
- Lrp5 leads to OMIM:166710 Osteoporosis; OMIM:144750 Endosteal Hyperostosis, Autosomal Dominant; OMIM:259770 Osteoporosis-Pseudoglioma Syndrome (dashed line)
- Tnfrsf11a leads to OMIM:174810 Familial Expansile Osteolysis; OMIM:612301 Osteopetrosis, Autosomal Recessive 7; OMIM:224300 Dysosteosclerosis (dashed line)
- Tnfrsf11a is converted to Differentiation to osteoclasts
- Tnfsf11 binds Tnfrsf11b
- Tnfsf11 leads to OMIM:259710 Osteopetrosis, autosomal recessive 2 (dashed line)
- Tnfrsf11b leads to OMIM:239000 Paget disease of bone 5, juvenile-onset (dashed line)
- Serpinf1 inhibits Wnt1
- Serpinf1 leads to OMIM:613982 Osteogenesis imperfecta, type VI (dashed line)
- Wnt1 binds Fzd1:Lrp6:Lrp5 complex
- Wnt1 leads to OMIM:615220 Osteogenesis imperfecta, type XV (dashed line)
- Fzd1:Lrp6:Lrp5 complex stimulates Osteoblast differentiation (bone formation)

Also drawn, without a connecting line: P3h2

Genes and proteins (33): Creb3l1, Itpr1, Crtap, Sp7, P4ha2, P4ha1, Tnfrsf11b, Tnfrsf11a, Mbtps1, Fzd1, Bmp1, Tnfsf11, Lrp6, Plod2, Adamts2, Plod1, Wnt1, Tmem38b, Lox, Serpinh1, Col1a1, P3h1, Lrp5, Serpinf1, Mia3, Fkbp10, Col1a2, Yy2, Colgalt1, Ppib, P4hb, Ifitm5, P3h2

Metabolites: K⁺ (CHEBI:29103), Ca²⁺ (CHEBI:29108)

Pathway name: Type I collagen synthesis in the context of osteogenesis imperfecta
Organism: Rattus norvegicus. WikiPathways WP4786.
This pathway was inferred from Homo sapiens pathway WP4786.gpml (WP4786_r140190) with a 100.0% conversion rate.
Classified as: osteogenesis imperfecta; disease pathway

Type I collagen — the major protein component of the extracellular matrix in bone, skin and tendon — is mainly secreted by osteoblasts, dermal fibroblasts and tenocytes. Despite the relatively simple structure of the collagen triple helix, the biosynthesis of type I procollagen is extremely complex, involving multiple steps and requiring an ensemble of proteins for post-translational modifications, folding, transport, secretion and quality control. The COL1A1 and COL1A2 transcripts are translated in the rough endoplasmic reticulum (rER), and the α(I)‑chains undergo a series of post-translational modifications. Helical prolines in position Y of the Gly-Xaa-Yaa repeat are hydroxylated in position C4 by prolyl 4‑hydroxylase 1 (P4H1), whereas specific prolines in the X positions are 3‑hydroxylated by P3H1 and P3H2. Some lysine residues are hydroxylated by lysyl hydroxylases (LH1 and LH2, encoded by PLOD1 and PLOD2 respectively), and glycosylation of hydroxylysines into galactosyl-hydroxylysine and glucosyl-galactosyl-hydroxylysine is catalysed by procollagen galactosyltransferase 1 and procollagen glucosyltransferase 1. After synthesis of the carboxy-terminal propeptide, it forms intra-chain disulfide bonds and remains attached to the rER membrane. Selection and association of the correct chains into a triple helix occur by diffusion of the C-propeptides attached to the rER membrane. A nucleus for triple helix formation is formed that staggers the chains in the correct order and initiates triple helix formation. Protein disulfide isomerase catalyses inter-chain disulfide bond formation, which stabilize the folding nucleus. Hydroxylation of proline residues and some lysine residues continues and triple helix formation proceeds from the C-terminal end towards the amino-terminal end. During this phase, 65 kDa FK506‑binding protein (FKBP65; encoded by FKBP10) and a complex formed by P3H1 — CRTAP– PPIase B (peptidyl-prolyl cis–trans isomerase B) — seem to play a crucial part. The complex is involved in the Hydroxylation of proline 986 of the collagen α1(I)-chain and α1(II)-chain and proline 707 of the α2(I)-chain, which are thought to be important for supramolecular assembly of collagen fibrils and to serve as binding sites for chaperones or small leucine-rich proteoglycans. Beyond its prolyl 3‑hydroxylase activity, the complex functions as a PPIase and chaperone for collagen folding. Indeed, the fast propagation of the triple helix requires the isomerization of cis peptide bonds that convert proline residues into trans configuration, mainly by PPIase B24. When most of the helix is folded, the N-propeptides associate and form the small triple helix within this domain. The newly formed triple helix is stabilized by serpin H1 (also known as HSP47; encoded by SERPINH1) and FKBP65. Further modifications occur during transport from the rER to the Golgi apparatus in special coat protein complex vesicles that contain melanoma inhibitory activity protein 3 (also known as TANGO1, encoded by MIA) and through the Golgi stack by cisternal maturation. Serpin H1 also has binding sites along the helical portion of the molecule and assists shuttling of folded collagen into the cis-Golgi. These biosynthetic steps depend on a proper rER environment (for example, optimal calcium levels and redox potential), and the quality-control mechanisms can lead to the activation of the unfolded protein response using the ER-associated degradation pathway or the autophagy-mediated lysosomal degradation system to eliminate molecules that were not properly folded. Once secreted, the propeptides of procollagen are cleaved by a disintegrin and metalloproteinase with thrombospondin motifs 2 (ADAMTS2) and bone morphogenetic protein 1 (BMP1) into mature type I collagen. This initiates collagen fibre formation and these fibrils are stabilized by crosslink formation, in which certain lysine and hydroxylysine residues in the triple helix and the  telopeptides are oxidized by lysyl oxidases and converted into allysine and hydroxyallysine. These residues then initially form divalent crosslinks that convert into mature trivalent pyridinoline and pyrrole crosslinks to stabilize the fibril structure in tissues.

Bone formation consists of the secretion of bone extracellular matrix components (mainly type I collagen) by osteoblasts. The unmineralized bone matrix (osteoid) subsequently becomes mineralized. In addition, osteoblasts and osteocytes release many cytokines, including receptor activator of nuclear factor-κB ligand (RANKL; also known as TNFSF11) and osteoprotegerin (OPG, encoded by TNFRSF11B), which regulate bone resorption by osteoclasts. RANKL acts on osteoclast precursor cells by binding to receptor activator of nuclear factor-κB (RANK; also known as TNFRSF11A) on their surface, thereby favouring their differentiation to osteoclasts. OPG, by interacting with RANKL, prevents the binding of RANKL to RANK. Some osteoblasts become embedded in the mineralized bone matrix and differentiate to osteocytes, which produce, among other factors, sclerostin, an inhibitor of the WNT pathway that is known to stimulate bone formation by stimulating osteoblast activity.

Linked with a dotted arrow to the GeneProduct nodes are diseases caused by mutation in the respective gene.

Adapted from [5]

Diagram labels: Cytoplasm; Rough endoplasmic reticulum; Extracellular space; necessary for intracellular calcium flux and involved in cell differentiation; Collagen synthesis; Golgi apparatus; Alpha chains combined to form triple helix; Cleavage of propeptides of procollagen
References:
- Marini JC et al. (2017) Osteogenesis imperfecta. Nat Rev Dis Primers. PMID 28820180
- Forlino A et al. (2011) New perspectives on osteogenesis imperfecta. Nat Rev Endocrinol. PMID 21670757
- Morello R et al. (2006) CRTAP is required for prolyl 3- hydroxylation and mutations cause recessive osteogenesis imperfecta. Cell. PMID 17055431
- Vranka JA et al. (2004) Prolyl 3-hydroxylase 1, enzyme characterization and identification of a novel family of enzymes. J Biol Chem. PMID 15044469
- Weis MA et al. (2010) Location of 3-hydroxyproline residues in collagen types I, II, III, and V/XI implies a role in fibril supramolecular assembly. J Biol Chem. PMID 19940144